D-ribose degradation in Szabonella alba

Class: Carbohydrate metabolism. Proteins placed by automatic annotation (unreviewed entries).

Sub-pathway: D-ribose 5-phosphate from beta-D-ribopyranose
Step 2 of 2: ribokinase (EC 2.7.1.15). Genes: rbsK (JL811_14905, A0A8K0Y202)
  D-ribose + ATP = D-ribose 5-phosphate + ADP + H(+) [RHEA:13697]
